Nitrogen metabolism - Acetomicrobium mobile
KEGG pathway amo00910
Organism: Acetomicrobium mobile (Prokaryotes > Bacteria > Synergistota > Acetomicrobium)
The steps and any description are KEGG's general ones. This genome's genes are matched to them by orthology.
Class: Metabolism > Energy metabolism

The biological process of the nitrogen cycle is a complex interplay among different microorganisms catalyzing different reactions, where nitrogen is found in various oxidation states ranging from +5 in nitrate to -3 in ammonia. The core nitrogen cycle involves four reduction pathways and two oxidation pathways. Nitrogen fixation is the process of reducing atmospheric molecular nitrogen to ammonia, a biologically useful reduced form incorporated into amino acids and other vital compounds. The ability of fixing atmospheric nitrogen by the nitrogenase enzyme complex is present in restricted prokaryotes (diazotrophs). The other reduction pathways are assimilatory nitrate reduction and dissimilatory nitrate reduction both for conversion to ammonia, and denitrification. Denitrification is a respiration in which nitrate or nitrite is reduced as a terminal electron acceptor under low oxygen or anoxic conditions, producing gaseous nitrogen compounds (N2, NO and N2O) to the atmosphere. The two oxidation pathways are nitrification and anaerobic ammonium oxidation (anammox). Nitrification is the oxidation of ammonia (NH3) with oxygen into nitrite followed by the oxidation of nitrite into nitrate. The first step is performed by ammonia-oxidizing microorganisms (e.g., Nitrosomonas and Nitrosococcus) and the second step by nitrite-oxidizing microorganisms (e.g., Nitrobacter). Anammox is a biochemical process of oxidizing ammonium (NH4+) into dinitrogen gas (N2) using nitrite as an electron acceptor. It occurs in the anammoxosome, a membrane bound compartment inside the cytoplasm, of anammox bacteria (e.g., Planctomycetes).

Reactions
Carbamoyl phosphate => Carbamate. ATP + Carbamate <=> ADP + Carbamoyl phosphate (R01395, EC 2.7.2.2). Catalysed by carbamate kinase: Anamo_1417.
Ammonia => L-Glutamine. ATP + L-Glutamate + Ammonia <=> ADP + Orthophosphate + L-Glutamine (R00253, EC 6.3.1.2). Catalysed by glutamine synthetase: Anamo_1697.
L-Glutamate <=> Ammonia. L-Glutamate + NAD+ + H2O <=> 2-Oxoglutarate + Ammonia + NADH + H+ (R00243, EC 1.4.1.2). Catalysed by glutamate dehydrogenase: Anamo_2049.
Hydroxylamine => Ammonia. Ammonia + NAD+ + H2O <=> Hydroxylamine + NADH + H+ (R00143, EC 1.7.99.1). Catalysed by hydroxylamine reductase: Anamo_1760.
